Organism: Homo sapiens
Evidence: text mining, prediction, high-throughput screens or automatic expansion of pathway diagrams; not curated as such by hand

Text-mined or predicted regulation:
- E2F4 (Transcription factor E2F4) regulates transcription of [this gene product] [HTRIdb, PAZAR, DoRothEA confidence D; PMID 17531812]
- STAT1 (Signal transducer and activator of transcription 1-alpha/beta) regulates transcription of [this gene product] [PAZAR, DoRothEA confidence D; PMID 17558387]
- Transcription factors without a cited paper, each regulates transcription of [this gene product]: CBX2, DUX4, FOXA2, GATA1, GATA2, GTF2B, HMGN3, HOXB13, KLF3, KMT2A, LHX2, MAFB, NANOG, NCOA3, ONECUT1, OTX2, [this gene product], PDX1, POU2F1, POU4F2, POU5F1, RARA, TERF1, ZNF92 [ReMap, DoRothEA confidence D]; CEBPA, CTCF, E2F1, EGR1, ETS1, HNF4A, PRDM14, RUNX1, TAL1, TFAP2C, VDR [PAZAR, DoRothEA confidence D]; E2F6 [ENCODE-proximal]; FOXA1, GATA3, SOX2 [PAZAR, ReMap, DoRothEA confidence B]; FOXP1 [ARACNe-GTEx, ReMap, DoRothEA confidence C]

Target: PBX3
Identifier: P40426
Protein name: Pre-B-cell leukemia transcription factor 3